Ligand: Hpx
Organism: Rattus norvegicus
Protein name: Hemopexin

Receptors in cell-cell communication lists:
1. Lrp1 (Prolow-density lipoprotein receptor-related protein 1): listed by ConnectomeDB2025; inferred from the human pair; PMID 15947085